Glyoxylate cycle in Brevibacterium marinum

Class: Carbohydrate metabolism. Proteins placed by automatic annotation (unreviewed entries).

Sub-pathway: (S)-malate from isocitrate
Step 2 of 2: malate synthase (EC 2.3.3.9). Genes: BKA07_001977 (A0A846S661)
  glyoxylate + acetyl-CoA + H2O = (S)-malate + CoA + H(+) [RHEA:18181]
